Novobiocin biosynthesis - Sphingomonas daechungensis
KEGG pathway sdh00401
Organism: Sphingomonas daechungensis (Prokaryotes > Bacteria > Alphaproteobacteria > Sphingomonas)
Derived from the reference map by orthology, which does not show that the pathway is active here.
Only part of this genome's gene assignments is listed here.
Class: Metabolism > Biosynthesis of other secondary metabolites

Reactions:
- L-Tyrosine <=> 3-(4-Hydroxyphenyl)pyruvate. L-Tyrosine + 2-Oxoglutarate <=> 3-(4-Hydroxyphenyl)pyruvate + L-Glutamate (R00734, EC 2.6.1.57, 2.6.1.9). Catalysed by histidinol-phosphate aminotransferase: H9L15_01185; aromatic-amino-acid transaminase: H9L15_12840.
